Glutathione metabolism in Sapientia aquatica

Class: Sulfur metabolism. Proteins placed by automatic annotation (unreviewed entries).

Member: glutathione gamma-glutamate hydrolase (EC 3.4.19.13); gamma-glutamyltransferase (EC 2.3.2.2). Genes: ggt (E2I14_10895, A0A4R5W415)
  glutathione + H2O = L-cysteinylglycine + L-glutamate [RHEA:28807]
  an N-terminal (5-L-glutamyl)-[peptide] + an alpha-amino acid = 5-L-glutamyl amino acid + an N-terminal L-alpha-aminoacyl-[peptide] [RHEA:23904]
  an S-substituted glutathione + H2O = an S-substituted L-cysteinylglycine + L-glutamate [RHEA:59468]
